# RNA processing > pre-mRNA splicing > U2-type-intron-specific major spliceosome > U2 small nuclear ribonucleoprotein particle (snRNP) > splicing factor 3B complex > component SF3B5

Organism: Triticum dicoccoides
Source: MapMan bin assignment (PLAZA 5.0)

Genes assigned to this bin (4):
LOC119349087, LOC119287647, LOC119289805, TRIDC2BG020260

Identifier: 16.2.1.2.4.5
Parent bin: RNA processing > pre-mRNA splicing > U2-type-intron-specific major spliceosome > U2 small nuclear ribonucleoprotein particle (snRNP) > splicing factor 3B complex
